MapMan bin: Protein homeostasis > autophagy > phagophore expansion > ATG12-ATG5-ATG16 conjugation system > regulatory factor (ATG5)
Species: Tarenaya hassleriana
Database: MapMan bin assignment (PLAZA 5.0)
Identifier: 19.3.3.3.2
Parent bin: Protein homeostasis > autophagy > phagophore expansion > ATG12-ATG5-ATG16 conjugation system

Genes assigned to this bin (1):
- THA.LOC104820862
